Organism: Physcomitrium patens
Source: MapMan bin assignment (PLAZA 5.0)

Genes assigned to this bin (1):
- LOC112291590 (beta-1,2-xylosyltransferase RCN11)

MapMan bin: Protein modification > glycosylation > N-linked glycosylation > complex N-glycan maturation > beta-1,2-xylosyltransferase
Identifier: 18.1.1.6.7
Parent bin: Protein modification > glycosylation > N-linked glycosylation > complex N-glycan maturation
